Organism: Lotus japonicus
Source: MapMan bin assignment (MapMan store resource 543)

Genes assigned to this bin (1):
- lotjagi1g1v0169300

MapMan bin: Cell wall organisation > cellulose > cellulose synthase complex (CSC) > secondary cell wall CSC > regulatory protein (TED)
Identifier: 21.1.1.5.1
Parent bin: Cell wall organisation > cellulose > cellulose synthase complex (CSC) > secondary cell wall CSC
